One subsystem of 9691 (GEMsforTrophicLevels), a genome-scale metabolic model of Panthera pardus: 12 reactions.

reaction | equation | compartment | EC | gene rule | PMID
Binding of Betaglucans with Glycocholate | glycocholate + Beta-Glucans -> Beta Glucan-Glycocholate Complex | extracellular | - | - | 17251929
Binding of Betaglucans with Taurocholate | taurocholate + Beta-Glucans -> Beta Glucan-Taurocholic Acid Complex | extracellular | - | - | 17251929
Binding of Betaglucans with Taurodeoxycholate | Beta-Glucans + taurodeoxycholate -> Beta Glucan-Taurodeoxycholic Acid Complex | extracellular | - | - | 17251929
Binding of Guar Gums with Deoxyxholic Acid | 3alpha,12alpha-dihydroxy-5beta-cholanate + Gums -> Guar Gum-Deoxyxholic Acid Complex | extracellular | - | - | 21611850, 7825524
Binding of Guar Gums with Glycocholate | glycocholate + Gums -> Guar Gum-Glycocholate Complex | extracellular | - | - | 21611850, 7825524
Binding of Guar Gums with Taurocholate | taurocholate + Gums -> Guar Gum-Taurocholic Acid Complex | extracellular | - | - | 21611850, 7825524
Binding of Pectins with Deoxycholic Acid | H+ + 3alpha,12alpha-dihydroxy-5beta-cholanate + Pectin -> Pectin-Deoxycholic Acid Complex | extracellular | - | - | 16925468, 12537466, 9808647
Binding of Pectins with Glycocholate | glycocholate + H+ + Pectin -> Pectin-Glycocholate Complex | extracellular | - | - | 16925468, 12537466, 9808647
Binding of Pectins with Taurocholate | H+ + taurocholate + Pectin -> Pectin-Taurocholic Acid Complex | extracellular | - | - | 16925468, 12537466, 9808647
Binding of Psyllium with Glycocholate | glycocholate + Psyllium -> Psillium-Glycocholic Acid Complex | extracellular | - | - | -
Binding of Psyllium with Taurocholate | taurocholate + Psyllium -> Psyllium-Taurocholic Acid Complex | extracellular | - | - | -
Binding of Psyllium with Taurodeoxycholate | taurodeoxycholate + Psyllium -> Psyllium-Taurodeoxycholic Acid Complex | extracellular | - | - | -

Subsystem: Dietary fiber binding